MapMan bin: Protein homeostasis > proteolysis > serine-type peptidase activities > chloroplast Clp-type protease complex > proteolytic core component ClpP1/3-6
Species: Chlamydomonas reinhardtii
Database: MapMan bin assignment (PLAZA 5.0)
Identifier: 19.4.2.9.1
Parent bin: Protein homeostasis > proteolysis > serine-type peptidase activities > chloroplast Clp-type protease complex

Genes assigned to this bin (2):
- CHLRE_12g486100v5 (uncharacterized protein)
- CHLRE_12g500950v5 (uncharacterized protein)
